Thiosulfate Disproportionation III (SMP0477961)

Organism: Porphyromonas uenonis 60-3
Category: Metabolite Pathway / Metabolic
Propagated by homology from SMP0002072

Summary:
Thiosulfate sulfurtransferase (also known as rhodanese) can facilitate the transfer of a sulfur atom from sulfur donors to nucleophilic sulfur acceptors, and it has been found in many major phyla (prokaryotic and eukaryotic). The role of thiosulfate sulfurtransferase might be the detoxification of cyanide in both bacteria and mammals, or it might also involve in formation of prosthetic groups in iron-sulfur proteins. In this pathway, thiosulfate and hydrogen cyanide have been catalyzed by thiosulfate sulfurtransferase to form thiocyanate and sulfite. Sulfite is used in later sulfur metabolism.

Compounds and other labels in the diagram:
Hydrogen cyanide; Phosphate; Protein; Sulfite; Thiocyanate; Thiosulfate